Pyruvate metabolism - Dyadobacter endophyticus
KEGG pathway dend00620
Organism: Dyadobacter endophyticus (Prokaryotes > Bacteria > Bacteroidota > Dyadobacter)
Genes are placed on KEGG's reference pathway by orthology. The organism may not use every step.
Only part of this genome's gene assignments is listed here.
Class: Metabolism > Carbohydrate metabolism

Reactions:
* Pyruvate + Thiamin diphosphate => 2-(alpha-Hydroxyethyl)thiamine diphosphate. Pyruvate + Thiamin diphosphate <=> 2-(alpha-Hydroxyethyl)thiamine diphosphate + CO2 (R00014, EC 1.2.4.1). Catalysed by pyruvate dehydrogenase E1 component subunit alpha: pdhA (ACN9ML_22435).
* 2-(alpha-Hydroxyethyl)thiamine diphosphate + Enzyme N6-(lipoyl)lysine <=> [Dihydrolipoyllysine-residue acetyltransferase] S-acetyldihydrolipoyllysine + Thiamin diphosphate (R03270, EC 1.2.4.1). Catalysed by pyruvate dehydrogenase E1 component subunit alpha: pdhA.
* Enzyme N6-(dihydrolipoyl)lysine <=> Enzyme N6-(lipoyl)lysine. Enzyme N6-(dihydrolipoyl)lysine + NAD+ <=> Enzyme N6-(lipoyl)lysine + NADH + H+ (R07618, EC 1.8.1.4). Catalysed by dihydrolipoyl dehydrogenase: lpdA (ACN9ML_22950).
* Oxaloacetate <=> (S)-Malate. (S)-Malate + NAD+ <=> Oxaloacetate + NADH + H+ (R00342, EC 1.1.1.37). Catalysed by malate dehydrogenase: mdh (ACN9ML_25440).
* Phosphoenolpyruvate => Pyruvate. ATP + Pyruvate <=> ADP + Phosphoenolpyruvate (R00200, EC 2.7.1.40). Catalysed by pyruvate kinase: pyk (ACN9ML_19845).
* Acetate <=> Acetyl adenylate. ATP + Acetate <=> Diphosphate + Acetyl adenylate (R00316, EC 6.2.1.1). Catalysed by acetyl-CoA synthetase: acs (ACN9ML_28135).
* Acetyl adenylate <=> Acetyl-CoA. Acetyl adenylate + CoA <=> AMP + Acetyl-CoA (R00236, EC 6.2.1.1). Catalysed by acetyl-CoA synthetase: acs.
* Acetyl-CoA => Malonyl-CoA. ATP + Acetyl-CoA + HCO3- <=> ADP + Orthophosphate + Malonyl-CoA (R00742, EC 6.4.1.2). Catalysed by acetyl-CoA carboxylase, biotin carboxylase subunit: accC (ACN9ML_19185), accC (ACN9ML_23720); acetyl-CoA carboxylase carboxyl transferase subunit beta: accD (ACN9ML_20430); acetyl-CoA carboxylase biotin carboxyl carrier protein: accB (ACN9ML_23725).
* Oxaloacetate <=> Phosphoenolpyruvate. ATP + Oxaloacetate <=> ADP + Phosphoenolpyruvate + CO2 (R00341, EC 4.1.1.49). Catalysed by phosphoenolpyruvate carboxykinase (ATP): pckA (ACN9ML_24025).
* Phosphoenolpyruvate => Pyruvate. Nucleoside triphosphate + Pyruvate <=> NDP + Phosphoenolpyruvate (R02320, EC 2.7.1.40). Catalysed by pyruvate kinase: pyk.
* (S)-Malate <=> Fumarate. (S)-Malate <=> Fumarate + H2O (R01082, EC 4.2.1.2). Catalysed by fumarate hydratase, class II: fumC (ACN9ML_16440).
